UMP biosynthesis via de novo pathway in Kribbella amoyensis

Class: Pyrimidine metabolism. Proteins placed by automatic annotation (unreviewed entries).

Sub-pathway: (S)-dihydroorotate from bicarbonate
Step 1 of 3: carbamoyl-phosphate synthase (glutamine-hydrolyzing) (EC 6.3.5.5); glutaminase (EC 3.5.1.2). Genes: carA (FB561_6021, A0A561C0Z5)
  hydrogencarbonate + L-glutamine + 2 ATP + H2O = carbamoyl phosphate + L-glutamate + 2 ADP + phosphate + 2 H(+) [RHEA:18633]
  L-glutamine + H2O = L-glutamate + NH4(+) [RHEA:15889]
Step 1 of 3: carbamoyl-phosphate synthase (glutamine-hydrolyzing) (EC 6.3.5.5); carbamoyl-phosphate synthase (ammonia) (EC 6.3.4.16). Genes: carB (FB561_6020, A0A561C188)
  hydrogencarbonate + L-glutamine + 2 ATP + H2O = carbamoyl phosphate + L-glutamate + 2 ADP + phosphate + 2 H(+) [RHEA:18633]
  hydrogencarbonate + NH4(+) + 2 ATP = carbamoyl phosphate + 2 ADP + phosphate + 2 H(+) [RHEA:18029]
Step 2 of 3: aspartate carbamoyltransferase (EC 2.1.3.2). Genes: pyrB (FB561_6024, A0A561C162)
  carbamoyl phosphate + L-aspartate = N-carbamoyl-L-aspartate + phosphate + H(+) [RHEA:20013]
Step 3 of 3: dihydroorotase (EC 3.5.2.3). Genes: pyrC (FB561_6023, A0A561C196)
  (S)-dihydroorotate + H2O = N-carbamoyl-L-aspartate + H(+) [RHEA:24296]

Sub-pathway: orotate from (S)-dihydroorotate (quinone route)
Step 1 of 1: dihydroorotate dehydrogenase (quinone) (EC 1.3.5.2). Genes: pyrD (FB561_6019, A0A561C0X1)
  (S)-dihydroorotate + a quinone = orotate + a quinol [RHEA:30187]

Sub-pathway: UMP from orotate
Step 1 of 2: orotate phosphoribosyltransferase (EC 2.4.2.10). Genes: pyrE (FB561_6962, A0A561B2I6), pyrE (FB561_1269, A0A561BMS8)
  orotidine 5'-phosphate + diphosphate = orotate + 5-phospho-alpha-D-ribose 1-diphosphate [RHEA:10380]
Step 2 of 2: orotidine-5'-phosphate decarboxylase (EC 4.1.1.23). Genes: pyrF (FB561_6018, A0A561C1L5)
  orotidine 5'-phosphate + H(+) = UMP + CO2 [RHEA:11596]
